EMBL GEMs Methylobacter tundripaludum SV96: Glycine, serine, alanine, and threonine metabolism
Organism: Methylobacter tundripaludum SV96
3 reactions and 2 genes.
The model file names no subsystems; reactions are grouped by the subsystem or pathway that their identifiers have in BiGG, VMH, KEGG or MetaCyc, so a group may be only a fragment of its pathway.

reaction | equation | compartment | EC | gene rule | PMID
HSDx | L-Homoserine + NAD+ ⇌ L-Aspartate 4-semialdehyde + H+ + NADH | cytosol | 1.1.1.3 | WP_006890211.1 | -
THRA2i: L-allo-Threonine Aldolase | L-Allo-threonine → Acetaldehyde + Glycine | cytosol | 4.1.2.5 | WP_006890588.1 | -
THRAi: Threonine aldolase | L-Threonine → Acetaldehyde + Glycine | cytosol | 4.1.2.5 | WP_006890588.1 | -